Cysteine biosynthesis I

Organism: Oryza longistaminata
Source: Plant Reactome R-OLO-1119331; GO: L-cysteine biosynthetic process (GO:0019344)

Inferred computationally, by protein orthology, from the curated rice pathway; names of forms and residue numbers follow that pathway's proteins.

Part of: Amino acid biosynthesis

Steps in order:

1. Serine O-acetyltransferase
Reaction: L-Ser + Ac-CoA => OAcSer + CoA-SH
Takes place in: cytosol
Enzyme or catalyst: KN538902.1_FG021, L-serine O-acetyltransferase activity (EC 2.3.1.30)
Where:
  L-Ser = L-serine zwitterion
  Ac-CoA = acetyl-CoA(4-)
  OAcSer = O-acetyl-L-serine
  CoA-SH = coenzyme A(4-)
Leads to: step 2

2. Cysteine synthase
Reaction: OAcSer + H2S => L-Cys + CH3COO-
Takes place in: cytosol
Enzyme or catalyst: Cysteine synthase, cysteine synthase activity (EC 2.5.1.47)
Where:
  H2S = hydrosulfide
  L-Cys = L-cysteine zwitterion
  CH3COO- = acetic acid
  Cysteine synthase = any of KN538684.1_FG210, Homologues of cysteine synthase (LOC_OS12G42980.1), KN538894.1_FG004
  Homologues of cysteine synthase (LOC_OS12G42980.1) = any of KN538757.1_FG043, AMDW01036335.1_FG001, KN538757.1_FG007

Participating genes (6): AMDW01036335.1_FG001, KN538684.1_FG210, KN538757.1_FG007, KN538757.1_FG043, KN538894.1_FG004, KN538902.1_FG021